Amino acids and related molecules in Muribacter muris Ackerman80 443D
Subsystem of EMBL GEMs Muribacter muris Ackerman80 443D, a genome-scale metabolic model of Muribacter muris Ackerman80 443D. It holds 4 reactions and 3 genes.
The model file names no subsystems; reactions are grouped by the subsystem or pathway that their identifiers have in BiGG, VMH, KEGG or MetaCyc, so a group may be only a fragment of its pathway.

- Carbamoyl phosphate + L Ornithine <-> L-Citrulline + H+ + Phosphate in the cytosol. Ornithine carbamoyltransferase (EC 2.1.3.3), no gene assigned.
- O-Succinyl-L-homoserine + Methanethiol -> H+ + L-Methionine + Succinate in the cytosol. O succinylhomoserine lyase  methanethiol (EC 4.2.99.9), encoded by WP_047977816.1.
- L-Glutamate + 3-(Imidazol-4-yl)-2-oxopropyl phosphate -> 2-Oxoglutarate + H+ + L-Histidinol phosphate in the cytosol. Histidinol phosphate transaminase (EC 2.6.1.9), encoded by WP_047976544.1.
- 2-Oxoglutarate + L Ornithine -> L-Glutamate + L-Glutamate 5-semialdehyde in the cytosol. Ornithine transaminase (EC 2.6.1.13), encoded by WP_047977356.1.